DNA replication in Planktothrix serta PCC 8927

Class: Genetic information processing. Proteins placed by automatic annotation (unreviewed entries).

Member: ribonucleoside-diphosphate reductase (EC 1.17.4.1). Genes: nrdA (PL8927_780056, A0A7Z9E4X8)
  a 2'-deoxyribonucleoside 5'-diphosphate + [thioredoxin]-disulfide + H2O = a ribonucleoside 5'-diphosphate + [thioredoxin]-dithiol [RHEA:23252]
